Pathway: alpha-Linolenic acid metabolism - Ottowia sp. oral taxon 894
KEGG pathway oto00592
Organism: Ottowia sp. oral taxon 894 (Prokaryotes > Bacteria > Betaproteobacteria > Ottowia)
Projected from a reference pathway through KEGG orthologs, so not all of it need apply to this organism.
Class: Metabolism > Lipid metabolism

Reactions:
* Phosphatidylcholine => (9Z,12Z,15Z)-Octadecatrienoic acid. Phosphatidylcholine + H2O <=> 1-Acyl-sn-glycero-3-phosphocholine + (9Z,12Z,15Z)-Octadecatrienoic acid (R07859, EC 3.1.1.4). Catalysed by phospholipase A1/A2: ADJ79_06265.
* Phosphatidylcholine => (9Z,12Z,15Z)-Octadecatrienoic acid. Phosphatidylcholine + H2O <=> 2-Acyl-sn-glycero-3-phosphocholine + (9Z,12Z,15Z)-Octadecatrienoic acid (R07860, EC 3.1.1.32). Catalysed by phospholipase A1/A2: ADJ79_06265.
